Protein biosynthesis > translation initiation > Pre-Initiation Complex (PIC) module > eIF3 mRNA-to-PIC binding complex > component *(eIF3e)
Solanum tuberosum, MapMan bin assignment (Mercator4 v7, UniTato)

Identifier: 17.3.1.3.5
Parent bin: Protein biosynthesis > translation initiation > Pre-Initiation Complex (PIC) module > eIF3 mRNA-to-PIC binding complex

Genes assigned to this bin (1):
- Soltu.DM.10G027530
